Folate biosynthesis - Brachybacterium faecium
KEGG pathway bfa00790
Organism: Brachybacterium faecium (Prokaryotes > Bacteria > Actinomycetota > Brachybacterium)
Projected from a reference pathway through KEGG orthologs, so not all of it need apply to this organism.
Class: Metabolism > Metabolism of cofactors and vitamins

[Tetrahydrofolate biosynthesis, GTP => THF (module M00126, partly present)]
1. GTP => Formamidopyrimidine nucleoside triphosphate. GTP + H2O <=> Formamidopyrimidine nucleoside triphosphate (R00428, EC 3.5.4.16). Catalysed by GTP cyclohydrolase IA: Bfae_12810.
2. Formamidopyrimidine nucleoside triphosphate => 2,5-Diaminopyrimidine nucleoside triphosphate. Formamidopyrimidine nucleoside triphosphate + H2O <=> 2,5-Diaminopyrimidine nucleoside triphosphate + Formate (R05046, EC 3.5.4.16). Catalysed by GTP cyclohydrolase IA: Bfae_12810.
3. 2,5-Diaminopyrimidine nucleoside triphosphate <=> 2,5-Diamino-6-(5'-triphosphoryl-3',4'-trihydroxy-2'-oxopentyl)-amino-4-oxopyrimidine (R05048, EC 3.5.4.16). Catalysed by GTP cyclohydrolase IA: Bfae_12810.
4. 2,5-Diamino-6-(5'-triphosphoryl-3',4'-trihydroxy-2'-oxopentyl)-amino-4-oxopyrimidine => 7,8-Dihydroneopterin 3'-triphosphate. 7,8-Dihydroneopterin 3'-triphosphate + H2O <=> 2,5-Diamino-6-(5'-triphosphoryl-3',4'-trihydroxy-2'-oxopentyl)-amino-4-oxopyrimidine (R04639, EC 3.5.4.16). Catalysed by GTP cyclohydrolase IA: Bfae_12810.
5. 7,8-Dihydroneopterin 3'-triphosphate => Dihydroneopterin phosphate. Reaction R04638. No gene is listed for this step.
6. Dihydroneopterin phosphate => 7,8-Dihydroneopterin. Reaction R04621. No gene is listed for this step.
7. 7,8-Dihydroneopterin => 6-(Hydroxymethyl)-7,8-dihydropterin. 7,8-Dihydroneopterin <=> Glycolaldehyde + 6-(Hydroxymethyl)-7,8-dihydropterin (R03504, EC 4.1.2.25). Catalysed by dihydroneopterin aldolase / 2-amino-4-hydroxy-6-hydroxymethyldihydropteridine diphosphokinase: Bfae_12830.
8. 6-(Hydroxymethyl)-7,8-dihydropterin => 6-Hydroxymethyl-7,8-dihydropterin diphosphate. ATP + 6-(Hydroxymethyl)-7,8-dihydropterin <=> AMP + 6-Hydroxymethyl-7,8-dihydropterin diphosphate (R03503, EC 2.7.6.3). Catalysed by dihydroneopterin aldolase / 2-amino-4-hydroxy-6-hydroxymethyldihydropteridine diphosphokinase: Bfae_12830.
9. From the product of step 7: 6-(Hydroxymethyl)-7,8-dihydropterin => Dihydropteroate. 6-(Hydroxymethyl)-7,8-dihydropterin + 4-Aminobenzoate <=> Dihydropteroate + H2O (R03066, EC 2.5.1.15). Catalysed by dihydropteroate synthase: Bfae_26890, Bfae_12820.
10. From the product of step 8: 6-Hydroxymethyl-7,8-dihydropterin diphosphate => Dihydropteroate. 6-Hydroxymethyl-7,8-dihydropterin diphosphate + 4-Aminobenzoate <=> Diphosphate + Dihydropteroate (R03067, EC 2.5.1.15). Catalysed by dihydropteroate synthase: Bfae_26890, Bfae_12820.
11. Dihydropteroate => Dihydrofolate. ATP + Dihydropteroate + L-Glutamate <=> ADP + Orthophosphate + Dihydrofolate (R02237, EC 6.3.2.12, 6.3.2.17). Catalysed by dihydrofolate synthase / folylpolyglutamate synthase: Bfae_09900.
12. Dihydrofolate <=> Tetrahydrofolate. Tetrahydrofolate + NAD+ <=> Dihydrofolate + NADH + H+ (R00936, EC 1.5.1.3). Catalysed by dihydrofolate reductase: Bfae_29380. Alternatively: Tetrahydrofolate + NADP+ <=> Dihydrofolate + NADPH + H+ (R00939, EC 1.5.1.3). Catalysed by dihydrofolate reductase: Bfae_29380.

[Molybdenum cofactor biosynthesis, GTP => molybdenum cofactor (module M00880, partly present)]
1. GTP => (8S)-3',8-Cyclo-7,8-dihydroguanosine 5'-triphosphate. GTP + S-Adenosyl-L-methionine + Reduced acceptor <=> (8S)-3',8-Cyclo-7,8-dihydroguanosine 5'-triphosphate + 5'-Deoxyadenosine + L-Methionine + Acceptor (R09394, EC 4.1.99.22). Catalysed by GTP 3',8-cyclase: Bfae_08560.
2. (8S)-3',8-Cyclo-7,8-dihydroguanosine 5'-triphosphate => Precursor Z. (8S)-3',8-Cyclo-7,8-dihydroguanosine 5'-triphosphate + H2O <=> Precursor Z + Diphosphate (R11372, EC 4.6.1.17). Catalysed by cyclic pyranopterin monophosphate synthase: Bfae_08580.
3. Precursor Z => Molybdopterin. Precursor Z + 2 Thiocarboxy-[sulfur-carrier protein] <=> Molybdopterin + 2 Sulfur-carrier protein (R09395, EC 2.8.1.12). Catalysed by molybdopterin synthase catalytic subunit: Bfae_08600.
4. Molybdopterin => Adenylated molybdopterin. Reaction R09726. No gene is listed for this step.
5. Adenylated molybdopterin => Molybdoenzyme molybdenum cofactor. Adenylated molybdopterin + Molybdate <=> Molybdoenzyme molybdenum cofactor + AMP + H2O (R09735, EC 2.10.1.1). Catalysed by molybdopterin molybdotransferase: Bfae_08570, Bfae_08530.

[Further reactions]
GTP => 2,5-Diamino-6-(5-phospho-D-ribosylamino)pyrimidin-4(3H)-one. GTP + 4 H2O <=> Formate + 2,5-Diamino-6-(5-phospho-D-ribosylamino)pyrimidin-4(3H)-one + 2 Orthophosphate (R00425, EC 3.5.4.25). Catalysed by 3,4-dihydroxy 2-butanone 4-phosphate synthase / GTP cyclohydrolase II: Bfae_00080.
Dihydrofolate <=> Folate. Dihydrofolate + NAD+ <=> Folate + NADH + H+ (R02235, EC 1.5.1.3). Catalysed by dihydrofolate reductase: Bfae_29380.
Folate => Tetrahydrofolate. Tetrahydrofolate + 2 NAD+ <=> Folate + 2 NADH + 2 H+ (R00937, EC 1.5.1.3). Catalysed by dihydrofolate reductase: Bfae_29380.
Tetrahydrofolate <=> THF-L-glutamate. ATP + Tetrahydrofolate + L-Glutamate <=> ADP + Orthophosphate + THF-L-glutamate (R00942, EC 6.3.2.17). Catalysed by dihydrofolate synthase / folylpolyglutamate synthase: Bfae_09900.
Folate => Tetrahydrofolate. Tetrahydrofolate + 2 NADP+ <=> Folate + 2 NADPH + 2 H+ (R00940, EC 1.5.1.3). Catalysed by dihydrofolate reductase: Bfae_29380.
Dihydrofolate <=> Folate. Dihydrofolate + NADP+ <=> Folate + NADPH + H+ (R02236, EC 1.5.1.3). Catalysed by dihydrofolate reductase: Bfae_29380.
4a-Hydroxytetrahydrobiopterin => Dihydrobiopterin. 4a-Hydroxytetrahydrobiopterin <=> Dihydrobiopterin + H2O (R04734, EC 4.2.1.96). Catalysed by 4a-hydroxytetrahydrobiopterin dehydratase: Bfae_22650.
7,8-Dihydrobiopterin => Tetrahydrobiopterin. Tetrahydrobiopterin + NADP+ <=> 7,8-Dihydrobiopterin + NADPH + H+ (R11765, EC 1.5.1.3). Catalysed by dihydrofolate reductase: Bfae_29380.
Chorismate => 4-Amino-4-deoxychorismate. Chorismate + L-Glutamine <=> 4-Amino-4-deoxychorismate + L-Glutamate (R01716, EC 2.6.1.85). Catalysed by para-aminobenzoate synthetase component II: Bfae_27000; para-aminobenzoate synthetase / 4-amino-4-deoxychorismate lyase: Bfae_31460.
4-Amino-4-deoxychorismate => 4-Aminobenzoate. 4-Amino-4-deoxychorismate <=> 4-Aminobenzoate + Pyruvate (R05553, EC 4.1.3.38). Catalysed by 4-amino-4-deoxychorismate lyase: Bfae_03810; para-aminobenzoate synthetase / 4-amino-4-deoxychorismate lyase: Bfae_31460.
THF-polyglutamate <=> THF-polyglutamate. ATP + THF-polyglutamate(n) + L-Glutamate <=> ADP + Orthophosphate + THF-polyglutamate(n+1) (R04241, EC 6.3.2.17). Catalysed by dihydrofolate synthase / folylpolyglutamate synthase: Bfae_09900.
